A KEGG organism pathway
Organism: Pyrococcus furiosus DSM 3638 (Prokaryotes > Archaea > Methanobacteriota > Pyrococcus)
Genes are placed on KEGG's reference pathway by orthology. The organism may not use every step.

[Reaction sequence 1]
1) L-Arginine => Agmatine. L-Arginine <=> Agmatine + CO2 (R00566, EC 4.1.1.19). Catalysed by arginine decarboxylase: PF1623.
2) Agmatine => Putrescine. Agmatine + H2O <=> Putrescine + Urea (R01157, EC 3.5.3.11). Catalysed by agmatinase: PF0499, PF1957.
3) New starting compound: S-Adenosyl-L-methionine => S-Adenosylmethioninamine. S-Adenosyl-L-methionine + H+ <=> S-Adenosylmethioninamine + CO2 (R00178, EC 4.1.1.50). Catalysed by S-adenosylmethionine decarboxylase: PF1930.
4) S-Adenosylmethioninamine + Putrescine => Spermidine. S-Adenosylmethioninamine + Putrescine <=> 5'-Methylthioadenosine + Spermidine (R01920, EC 2.5.1.16). Catalysed by spermidine synthase: PF0127.

[Further reactions]
  (S)-1-Pyrroline-5-carboxylate <=> L-Proline. L-Proline + NADP+ <=> (S)-1-Pyrroline-5-carboxylate + NADPH + H+ (R01251, EC 1.5.1.2). Catalysed by pyrroline-5-carboxylate reductase: PF1715.
  (S)-1-Pyrroline-5-carboxylate <=> L-Proline. L-Proline + NAD+ <=> (S)-1-Pyrroline-5-carboxylate + NADH + H+ (R01248, EC 1.5.1.2). Catalysed by pyrroline-5-carboxylate reductase: PF1715.
  4-Guanidinobutanamide => 4-Guanidinobutanoate. 4-Guanidinobutanamide + H2O <=> 4-Guanidinobutanoate + Ammonia (R03180, EC 3.5.1.4). Catalysed by amidase: PF1099.
  N1-(3-Aminopropyl)agmatine => Urea + Spermidine. N1-(3-Aminopropyl)agmatine + H2O <=> Spermidine + Urea (R10347, EC 3.5.3.24). Catalysed by N1-aminopropylagmatine ureohydrolase: PF1957.
  L-1-Pyrroline-3-hydroxy-5-carboxylate => Hydroxyproline. Hydroxyproline + NAD+ <=> L-1-Pyrroline-3-hydroxy-5-carboxylate + NADH + H+ (R03291, EC 1.5.1.2). Catalysed by pyrroline-5-carboxylate reductase: PF1715.
  L-1-Pyrroline-3-hydroxy-5-carboxylate => Hydroxyproline. Hydroxyproline + NADP+ <=> L-1-Pyrroline-3-hydroxy-5-carboxylate + NADPH + H+ (R03293, EC 1.5.1.2). Catalysed by pyrroline-5-carboxylate reductase: PF1715.
  L-erythro-4-Hydroxyglutamate => (4R)-4-Hydroxy-2-oxoglutarate. L-erythro-4-Hydroxyglutamate + 2-Oxoglutarate <=> (4R)-4-Hydroxy-2-oxoglutarate + L-Glutamate (R05052, EC 2.6.1.1). Catalysed by aspartate aminotransferase: PF0522, PF1702.

[Compounds on the reference map, across all species]
Peptide; S-Adenosyl-L-methionine; Pyruvate; L-Glutamate; Glyoxylate; L-Arginine; L-Ornithine; Urea; Putrescine; L-Proline; Agmatine; Sarcosine; p-Coumaroyl-CoA; Creatine; Spermidine; 4-Aminobutanoate; Feruloyl-CoA; 5-Aminopentanoate; N-Carbamoylputrescine; L-Aspartate 4-semialdehyde; Nitric oxide; 4-Aminobutyraldehyde; Guanidinoacetate; Spermine; D-Proline; Creatinine; Homocarnosine; 1,3-Diaminopropane; 4-Guanidinobutanoate; N-Carbamoylsarcosine; 5-Amino-2-oxopentanoic acid; S-Adenosylmethioninamine; Hydroxyproline; L-Glutamate 5-semialdehyde; N-Acetyl-L-glutamate 5-semialdehyde; Nopaline; Phosphocreatine; N-Methylhydantoin; 4-Guanidinobutanal; N-Acetylputrescine; 4-Acetamidobutanoate; 4-Guanidinobutanamide; Phosphoguanidinoacetate; L-Glutamyl 5-phosphate; N2-Succinyl-L-arginine; Norspermidine; N2-Succinyl-L-ornithine; 1-Pyrroline-2-carboxylate; 5-Guanidino-2-oxopentanoate; (S)-1-Pyrroline-5-carboxylate; Octopine; L-1-Pyrroline-3-hydroxy-5-carboxylate; trans-3-Hydroxy-L-proline; N-Succinyl-L-glutamate; N-Succinyl-L-glutamate 5-semialdehyde; N(omega)-Hydroxyarginine; N4-Acetylaminobutanal; L-4-Hydroxyglutamate semialdehyde; L-Arginine phosphate; (4R)-4-Hydroxy-2-oxoglutarate; L-erythro-4-Hydroxyglutamate; Feruloylputrescine; gamma-L-Glutamylputrescine; gamma-Glutamyl-gamma-aminobutyraldehyde; 4-(L-gamma-Glutamylamino)butanoate; Carboxyspermidine; Carboxynorspermidine; p-Coumaroylputrescine; cis-3-Hydroxy-L-proline

Name of this pathway: Arginine and proline metabolism - Pyrococcus furiosus DSM 3638
KEGG pathway pfu00330
Class: Metabolism > Amino acid metabolism

[Modules complete in this genome]
  Polyamine biosynthesis, arginine => agmatine => putrescine => spermidine (M00133)

[Related pathways]
  Citrate cycle (TCA cycle); Arginine biosynthesis; Alanine, aspartate and glutamate metabolism; Glycine, serine and threonine metabolism; Cysteine and methionine metabolism; beta-Alanine metabolism; D-Amino acid metabolism; Glutathione metabolism; Glyoxylate and dicarboxylate metabolism; Butanoate metabolism; Pantothenate and CoA biosynthesis
